RNA biosynthesis > transcriptional regulation > Homeobox  transcription factor superfamily > transcription factor (KNOX)
Medicago truncatula, MapMan bin assignment (PLAZA 5.0)

Identifier: 15.5.3.4
Parent bin: RNA biosynthesis > transcriptional regulation > Homeobox  transcription factor superfamily

Genes assigned to this bin (10):
Medtr1g012960, Medtr1g017080, Medtr1g084060, Medtr2g024390, Medtr2g461240, Medtr3g106400, Medtr4g116545, Medtr5g011070, Medtr5g033720, Medtr5g085860
